MapMan bin: Secondary metabolism > terpenoids > mevalonate pathway > acetyl-CoA C-acyltransferase
Species: Ceratophyllum demersum
Database: MapMan bin assignment (PLAZA 5.0)
Identifier: 9.1.1.1
Parent bin: Secondary metabolism > terpenoids > mevalonate pathway

Genes assigned to this bin (1):
- CDE04G3356
